Organism: Secale cereale
Source: MapMan bin assignment (PLAZA 5.0)

Genes assigned to this bin (1):
- GWHGASIY002065

MapMan bin: Protein translocation > peroxisome > importomer translocation system > receptor monoubiquitination system > ubiquitin ligase component Pex12
Identifier: 23.4.1.3.2
Parent bin: Protein translocation > peroxisome > importomer translocation system > receptor monoubiquitination system
